Chlorophyll biosynthesis in Vasconcelosia minhoensis LEGE 07310

Class: Porphyrin-containing compound metabolism. Proteins placed by automatic annotation (unreviewed entries).

Member: magnesium chelatase (EC 6.6.1.1). Genes: bchD (IQ241_20700, A0A8J7A9D8), bchI (IQ241_19240, A0A8J7AAU8)
  protoporphyrin IX + Mg(2+) + ATP + H2O = Mg-protoporphyrin IX + ADP + phosphate + 3 H(+) [RHEA:13961]
Other members. Genes: IQ241_04455 (A0A8J7DAK4)
